Terpenoid backbone biosynthesis - Paenilisteria weihenstephanensis
KEGG pathway lwi00900
Organism: Paenilisteria weihenstephanensis (Prokaryotes > Bacteria > Bacilli > Paenilisteria)
Derived from the reference map by orthology, which does not show that the pathway is active here.
Class: Metabolism > Metabolism of terpenoids and polyketides

C5 isoprenoid biosynthesis, non-mevalonate pathway (module M00096, complete in this genome)
(1) D-Glyceraldehyde 3-phosphate + Pyruvate <=> 1-Deoxy-D-xylulose 5-phosphate. Pyruvate + D-Glyceraldehyde 3-phosphate <=> 1-Deoxy-D-xylulose 5-phosphate + CO2 (R05636, EC 2.2.1.7). Catalysed by 1-deoxy-D-xylulose-5-phosphate synthase: UE46_08530.
(2) 1-Deoxy-D-xylulose 5-phosphate => 2-C-Methyl-D-erythritol 4-phosphate. 2-C-Methyl-D-erythritol 4-phosphate + NADP+ <=> 1-Deoxy-D-xylulose 5-phosphate + NADPH + H+ (R05688, EC 1.1.1.267). Catalysed by 1-deoxy-D-xylulose-5-phosphate reductoisomerase: UE46_08785.
(3) 2-C-Methyl-D-erythritol 4-phosphate => 4-(Cytidine 5'-diphospho)-2-C-methyl-D-erythritol. 2-C-Methyl-D-erythritol 4-phosphate + CTP <=> 4-(Cytidine 5'-diphospho)-2-C-methyl-D-erythritol + Diphosphate (R05633, EC 2.7.7.60). Catalysed by 2-C-methyl-D-erythritol 4-phosphate cytidylyltransferase: UE46_01540.
(4) 4-(Cytidine 5'-diphospho)-2-C-methyl-D-erythritol => 2-Phospho-4-(cytidine 5'-diphospho)-2-C-methyl-D-erythritol. 4-(Cytidine 5'-diphospho)-2-C-methyl-D-erythritol + ATP <=> 2-Phospho-4-(cytidine 5'-diphospho)-2-C-methyl-D-erythritol + ADP (R05634, EC 2.7.1.148). Catalysed by 4-diphosphocytidyl-2-C-methyl-D-erythritol kinase: ipk (UE46_14665).
(5) 2-Phospho-4-(cytidine 5'-diphospho)-2-C-methyl-D-erythritol => 2-C-Methyl-D-erythritol 2,4-cyclodiphosphate. 2-Phospho-4-(cytidine 5'-diphospho)-2-C-methyl-D-erythritol <=> 2-C-Methyl-D-erythritol 2,4-cyclodiphosphate + CMP (R05637, EC 4.6.1.12). Catalysed by 2-C-methyl-D-erythritol 2,4-cyclodiphosphate synthase: UE46_01545.
(6) 2-C-Methyl-D-erythritol 2,4-cyclodiphosphate => 1-Hydroxy-2-methyl-2-butenyl 4-diphosphate. 2-C-Methyl-D-erythritol 2,4-cyclodiphosphate + 2 Reduced ferredoxin <=> 1-Hydroxy-2-methyl-2-butenyl 4-diphosphate + H2O + 2 Oxidized ferredoxin (R08689, EC 1.17.7.1). Catalysed by (E)-4-hydroxy-3-methylbut-2-enyl-diphosphate synthase: UE46_08945. Alternatively: 1-Hydroxy-2-methyl-2-butenyl 4-diphosphate + H2O + Oxidized flavodoxin <=> 2-C-Methyl-D-erythritol 2,4-cyclodiphosphate + Reduced flavodoxin (R10859, EC 1.17.7.3). Catalysed by (E)-4-hydroxy-3-methylbut-2-enyl-diphosphate synthase: UE46_08945.
(7) 1-Hydroxy-2-methyl-2-butenyl 4-diphosphate => Isopentenyl diphosphate. 1-Hydroxy-2-methyl-2-butenyl 4-diphosphate + 2 Reduced ferredoxin + 2 H+ <=> Isopentenyl diphosphate + 2 Oxidized ferredoxin + H2O (R05884, EC 1.17.7.4). Catalysed by 4-hydroxy-3-methylbut-2-en-1-yl diphosphate reductase: UE46_09010.
(8) Isopentenyl diphosphate <=> Dimethylallyl diphosphate (R01123, EC 5.3.3.2). Catalysed by isopentenyl-diphosphate Delta-isomerase: UE46_08440.

C10-C20 isoprenoid biosynthesis, bacteria (module M00364, complete in this genome)
(1) Dimethylallyl diphosphate + Isopentenyl diphosphate => Geranyl diphosphate. Dimethylallyl diphosphate + Isopentenyl diphosphate <=> Diphosphate + Geranyl diphosphate (R01658, EC 2.5.1.1). Catalysed by geranylgeranyl diphosphate synthase, type II: UE46_08535.
(2) Geranyl diphosphate + Isopentenyl diphosphate => trans,trans-Farnesyl diphosphate. Geranyl diphosphate + Isopentenyl diphosphate <=> Diphosphate + trans,trans-Farnesyl diphosphate (R02003, EC 2.5.1.10). Catalysed by geranylgeranyl diphosphate synthase, type II: UE46_08535.
(3) trans,trans-Farnesyl diphosphate + Isopentenyl diphosphate => Geranylgeranyl diphosphate. trans,trans-Farnesyl diphosphate + Isopentenyl diphosphate <=> Diphosphate + Geranylgeranyl diphosphate (R02061, EC 2.5.1.29). Catalysed by geranylgeranyl diphosphate synthase, type II: UE46_08535.

Further reactions
1-Hydroxy-2-methyl-2-butenyl 4-diphosphate => Dimethylallyl diphosphate. Dimethylallyl diphosphate + 2 Oxidized ferredoxin + H2O <=> 1-Hydroxy-2-methyl-2-butenyl 4-diphosphate + 2 Reduced ferredoxin + 2 H+ (R08210, EC 1.17.7.4). Catalysed by 4-hydroxy-3-methylbut-2-en-1-yl diphosphate reductase: UE46_09010.
trans,trans-Farnesyl diphosphate => di-trans,poly-cis-Undecaprenyl diphosphate. trans,trans-Farnesyl diphosphate + 8 Isopentenyl diphosphate <=> di-trans,poly-cis-Undecaprenyl diphosphate + 8 Diphosphate (R06447, EC 2.5.1.31). Catalysed by undecaprenyl diphosphate synthase: UE46_08795.
trans,trans-Farnesyl diphosphate => all-trans-Heptaprenyl diphosphate. trans,trans-Farnesyl diphosphate + 4 Isopentenyl diphosphate <=> all-trans-Heptaprenyl diphosphate + 4 Diphosphate (R09247, EC 2.5.1.30). Catalysed by heptaprenyl diphosphate synthase component 1: UE46_06830; heptaprenyl diphosphate synthase component 2: UE46_06840.

Modules complete in this genome
C10-C20 isoprenoid biosynthesis, bacteria (M00364)
C5 isoprenoid biosynthesis, non-mevalonate pathway (M00096)
